MapMan bin: RNA processing > RNA 3'-end processing > mRNA polyadenylation > Cleavage and Polyadenylation Specificity Factor (CPSF) complex > component Pfs2/FY
Species: Durio zibethinus
Database: MapMan bin assignment (PLAZA 5.0)
Identifier: 16.3.1.2.7
Parent bin: RNA processing > RNA 3'-end processing > mRNA polyadenylation > Cleavage and Polyadenylation Specificity Factor (CPSF) complex

Genes assigned to this bin (2):
- Duzib106G0689
- Duzib114G0281
